A KEGG organism pathway
Organism: Neorhizobium galegae bv. officinalis bv. officinalis HAMBI 1141 (Prokaryotes > Bacteria > Alphaproteobacteria > Neorhizobium)
The steps and any description are KEGG's general ones. This genome's genes are matched to them by orthology.

Reaction sequence 1
1. 3-Phospho-D-glycerate => 3-Phosphonooxypyruvate. 3-Phospho-D-glycerate + NAD+ <=> 3-Phosphonooxypyruvate + NADH + H+ (R01513, EC 1.1.1.95). Catalysed by D-3-phosphoglycerate dehydrogenase / 2-oxoglutarate reductase: RG1141_CH29010.
2. 3-Phosphonooxypyruvate => O-Phospho-L-serine. O-Phospho-L-serine + 2-Oxoglutarate <=> 3-Phosphonooxypyruvate + L-Glutamate (R04173, EC 2.6.1.52). Catalysed by phosphoserine aminotransferase: RG1141_CH29020.
3. O-Phospho-L-serine => L-Serine. O-Phospho-L-serine + H2O <=> L-Serine + Orthophosphate (R00582, EC 3.1.3.3). Catalysed by phosphoserine phosphatase: serB (RG1141_CH20320).

Reaction sequence 2 (genes listed for only part of it)
1. Glycine => L-Serine. 5,10-Methylenetetrahydrofolate + Glycine + H2O <=> Tetrahydrofolate + L-Serine (R00945, EC 2.1.2.1). Catalysed by glycine hydroxymethyltransferase: RG1141_CH10980.
2. L-Serine => Hydroxypyruvate. Reaction R00588. No gene is listed for this step.
3. Hydroxypyruvate => D-Glycerate. D-Glycerate + NAD+ <=> Hydroxypyruvate + NADH + H+ (R01388, EC 1.1.1.29). Catalysed by glycerate dehydrogenase: RG1141_CH00990.
4. D-Glycerate => 2-Phospho-D-glycerate. D-Glycerate + ATP <=> 2-Phospho-D-glycerate + ADP (R08572, EC 2.7.1.165). Catalysed by glycerate 2-kinase: RG1141_PA00690.
5. 2-Phospho-D-glycerate <=> Phosphoenolpyruvate. 2-Phospho-D-glycerate <=> Phosphoenolpyruvate + H2O (R00658, EC 4.2.1.11). Catalysed by enolase 1/2/3: RG1141_CH15510.
6. Phosphoenolpyruvate => Oxaloacetate. Reaction R00345. No gene is listed for this step.
7. Oxaloacetate => (S)-Malate. (S)-Malate + NAD+ <=> Oxaloacetate + NADH + H+ (R00342, EC 1.1.1.37). Catalysed by malate dehydrogenase: RG1141_CH36110.
8. (S)-Malate => L-Malyl-CoA. Reaction R01256. No gene is listed for this step.
9. L-Malyl-CoA => Glyoxylate. Reaction R00473. No gene is listed for this step.
10. Glyoxylate => Glycine. Reaction R00588. No gene is listed for this step.

Further reactions
Acetate <=> Acetyl phosphate. ATP + Acetate <=> ADP + Acetyl phosphate (R00315, EC 2.7.2.1). Catalysed by acetate kinase: RG1141_CH03480.
Acetyl phosphate <=> Acetyl-CoA. Acetyl-CoA + Orthophosphate <=> CoA + Acetyl phosphate (R00230, EC 2.3.1.8). Catalysed by phosphate acetyltransferase: RG1141_CH03490.
Acetate <=> Acetyl-CoA. ATP + Acetate + CoA <=> AMP + Diphosphate + Acetyl-CoA (R00235, EC 6.2.1.1). Catalysed by acetyl-CoA synthetase: acsA (RG1141_CH04230), RG1141_CH39710.
(2R)-3-Sulfolactate => 3-Sulfopyruvate. (2R)-3-Sulfolactate + NAD+ <=> 3-Sulfopyruvate + NADH + H+ (R07136, EC 1.1.1.37). Catalysed by malate dehydrogenase: RG1141_CH36110.
Trimethylamine => 2-(Methylthio)ethanesulfonate. Trimethylamine + Coenzyme M <=> 2-(Methylthio)ethanesulfonate + Dimethylamine (R09124, EC 2.1.1.250). Catalysed by trimethylamine---corrinoid protein Co-methyltransferase: RG1141_CH19540.
Glycerone phosphate <=> D-Fructose 1,6-bisphosphate. D-Fructose 1,6-bisphosphate <=> Glycerone phosphate + D-Glyceraldehyde 3-phosphate (R01068, EC 4.1.2.13). Catalysed by fructose-bisphosphate aldolase, class I: RG1141_CH29510; fructose-bisphosphate aldolase, class II: RG1141_PA11280.
L-Serine => 5,10-Methylenetetrahydromethanopterin. L-Serine + 5,6,7,8-Tetrahydromethanopterin <=> 5,10-Methylenetetrahydromethanopterin + Glycine + H2O (R09099, EC 2.1.2.1). Catalysed by glycine hydroxymethyltransferase: RG1141_CH10980.
2-Phospho-D-glycerate <=> 3-Phospho-D-glycerate (R01518, EC 5.4.2.11). Catalysed by 2,3-bisphosphoglycerate-dependent phosphoglycerate mutase: RG1141_CH43020.
Formate => CO2. Formate + NAD+ <=> H+ + CO2 + NADH (R00519, EC 1.17.1.9). Catalysed by formate dehydrogenase major subunit: RG1141_CH35830; formate dehydrogenase iron-sulfur subunit: RG1141_CH35850; formate dehydrogenase subunit delta: fdsD (RG1141_CH35810); formate dehydrogenase subunit gamma: RG1141_CH35860.
S-(Hydroxymethyl)glutathione => S-Formylglutathione. S-(Hydroxymethyl)glutathione + NAD+ <=> S-Formylglutathione + NADH + H+ (R06983, EC 1.1.1.284). Catalysed by S-(hydroxymethyl)glutathione dehydrogenase / alcohol dehydrogenase: RG1141_CH18520.
S-Formylglutathione => Formate. S-Formylglutathione + H2O <=> Formate + Glutathione (R00527, EC 3.1.2.12). Catalysed by S-formylglutathione hydrolase: RG1141_CH18560.
N-Methyl-L-glutamate => Formaldehyde. N-Methyl-L-glutamate + Acceptor + H2O <=> L-Glutamate + Formaldehyde + Reduced acceptor (R00609, EC 1.5.99.5). Catalysed by methylglutamate dehydrogenase subunit A: RG1141_CH27590; methylglutamate dehydrogenase subunit B: RG1141_CH27580; methylglutamate dehydrogenase subunit C: RG1141_CH27570; methylglutamate dehydrogenase subunit D: RG1141_CH27560.

Compounds on the reference map, across all species
CO2; Pyruvate; Acetyl-CoA; Acetate; Oxaloacetate; Glycine; Glyoxylate; Formate; L-Serine; Formaldehyde; Phosphoenolpyruvate; L-Tyrosine; D-Fructose 6-phosphate; Tetrahydrofolate; Glycerone phosphate; D-Glyceraldehyde 3-phosphate; Methanol; 5,10-Methylenetetrahydrofolate; (S)-Malate; Hydroxypyruvate; Glycerone; 3-Phospho-D-glycerate; D-Ribulose 5-phosphate; Methylamine; Acetyl phosphate; D-Xylulose 5-phosphate; CO; D-Glycerate; 2-Oxoadipate; D-Fructose 1,6-bisphosphate; Tyramine; Dimethylamine; Trimethylamine; Sulfoacetaldehyde; 2-Phospho-D-glycerate; Methanofuran; Coenzyme F420; Formylmethanofuran; O-Phospho-L-serine; S-Formylglutathione; N-Methyl-L-glutamate; Reduced coenzyme F420; Trimethylamine N-oxide; 5,6,7,8-Tetrahydromethanopterin; 5-Formyl-5,6,7,8-tetrahydromethanopterin; Methane; 3-Phosphonooxypyruvate; Coenzyme M; 2-(Methylthio)ethanesulfonate; 5,10-Methenyltetrahydromethanopterin; L-Malyl-CoA; 5,10-Methylenetetrahydromethanopterin; 5-Methyl-5,6,7,8-tetrahydromethanopterin; Coenzyme B; 5-Amino-6-(1-D-ribitylamino)uracil; Coenzyme M 7-mercaptoheptanoylthreonine-phosphate heterodisulfide; 3-Sulfopyruvate; D-arabino-Hex-3-ulose 6-phosphate; (2R)-O-Phospho-3-sulfolactate; (2R)-3-Sulfolactate; S-(Hydroxymethyl)glutathione; (R)-(Homo)2-citrate; 2-Oxopimelate; 2-Oxosuberate; 7-Oxoheptanoic acid; 7-Mercaptoheptanoic acid; 7-Mercaptoheptanoylthreonine; (-)-threo-Iso(homo)2-citrate; (R)-(Homo)3-citrate; (-)-threo-Iso(homo)3-citrate; 5-Methyl-H4SPT; Tetrahydrosarcinapterin; Coenzyme F420-3; Coenzyme F420-1; Coenzyme F420-0; 7,8-Didemethyl-8-hydroxy-5-deazariboflavin; (2S)-Lactyl-2-diphospho-5'-guanosine; (2S)-2-Phospholactate; cis-(Homo)2-aconitate; cis-(Homo)3-aconitate; gamma-Glutamyltyramine; (5-Formylfuran-3-yl)methyl phosphate; [5-(Aminomethyl)furan-3-yl]methyl phosphate; [5-(Aminomethyl)furan-3-yl]methyl diphosphate; (4-{4-[2-(gamma-L-Glutamylamino)ethyl]phenoxymethyl}furan-2-yl)methanamine; 5-Amino-5-(4-hydroxybenzyl)-6-(D-ribitylimino)-5,6-dihydrouracil; Dehydro coenzyme F420-0; Enolpyruvoyl-2-diphospho-5'-guanosine

This pathway is Methane metabolism - Neorhizobium galegae bv. officinalis bv. officinalis HAMBI 1141.
KEGG pathway ngl00680
Class: Metabolism > Energy metabolism

Methane is metabolized principally by methanotrophs and methanogens in the global carbon cycle. Methanotrophs consume methane as the only source of carbon, while methanogens produce methane as a metabolic byproduct. Methylotrophs, which are microorganisms that can obtain energy for growth by oxidizing one-carbon compounds, such as methanol and methane, are situated between methanotrophs and methanogens. Methanogens can obtain energy for growth by converting a limited number of substrates to methane under anaerobic conditions. Three types of methanogenic pathways are known: CO2 to methane, methanol to methane, and acetate to methane. Methanogens use 2-mercaptoethanesulfonate (CoM; coenzyme M) as the terminal methyl carrier in methanogenesis and have four enzymes for CoM biosynthesis. Coenzyme B-Coenzyme M heterodisulfide reductase (Hdr), requiring for the final reaction steps of methanogenic pathway, is divided into two types: cytoplasmic HdrABC in most methanogens and membrane-bound HdrED in Methanosarcina species. In methanotrophs and methyltrophs methane is oxidized to form formaldehyde, which is at the diverging point for further oxidation to CO2 for energy source and assimilation for biosynthesis. There are three pathways that convert formaldehyde to C2 or C3 compounds: serine pathway, ribulose monophosphate pathway, and xylulose monophosphate pathway. The first two pathways are found in prokaryotes and the third is found in yeast. As a special case of methylotrophs, various amines can be used as carbon sources in trimethylamine metabolism.

Modules complete in this genome
Serine biosynthesis, glycerate-3P => serine (M00020)

Related pathways
Glycolysis / Gluconeogenesis; Pentose phosphate pathway; Glycine, serine and threonine metabolism; Lysine biosynthesis; Glyoxylate and dicarboxylate metabolism; Other carbon fixation pathways; Riboflavin metabolism; Folate biosynthesis; Nitrogen metabolism; Sulfur metabolism
